# Ubiquinone and other terpenoid-quinone biosynthesis - Bipolaris oryzae
KEGG pathway bor00130
Organism: Bipolaris oryzae (Eukaryotes > Fungi > Ascomycetes > Dothideomycetes)
Derived from the reference map by orthology, which does not show that the pathway is active here.
Class: Metabolism > Metabolism of cofactors and vitamins

[Ubiquinone biosynthesis, eukaryotes, 4-hydroxybenzoate + polyprenyl-PP => ubiquinone (module M00128, complete in this genome)]
(1) 4-Hydroxybenzoate + all-trans-Polyprenyl diphosphate => 4-Hydroxy-3-polyprenylbenzoate. all-trans-Polyprenyl diphosphate + 4-Hydroxybenzoate <=> 4-Hydroxy-3-polyprenylbenzoate + Diphosphate (R05000, EC 2.5.1.39). Catalysed by 4-hydroxybenzoate polyprenyltransferase: COCMIDRAFT_103530, COCMIDRAFT_28433.
(2) 4-Hydroxy-3-polyprenylbenzoate => 3,4-Dihydroxy-5-polyprenylbenzoate. 4-Hydroxy-3-polyprenylbenzoate + 2 Reduced [2Fe-2S] ferredoxin + Oxygen + 2 H+ <=> 3,4-Dihydroxy-5-polyprenylbenzoate + 2 Oxidized [2Fe-2S] ferredoxin + H2O (R08770, EC 1.14.15.45). Catalysed by 4-hydroxy-3-polyprenylbenzoate 5-hydroxylase / 2-methoxy-6-polyprenylphenol 4-hydroxylase: COCMIDRAFT_31795.
(3) 3,4-Dihydroxy-5-polyprenylbenzoate => 3-Methoxy-4-hydroxy-5-polyprenylbenzoate. 3,4-Dihydroxy-5-polyprenylbenzoate + S-Adenosyl-L-methionine <=> 3-Methoxy-4-hydroxy-5-polyprenylbenzoate + S-Adenosyl-L-homocysteine (R08771, EC 2.1.1.114). Catalysed by polyprenyldihydroxybenzoate methyltransferase / 3-demethylubiquinol 3-O-methyltransferase: COCMIDRAFT_108264.
(4) 3-Methoxy-4-hydroxy-5-polyprenylbenzoate => 2-Polyprenyl-6-methoxyphenol. 3-Methoxy-4-hydroxy-5-polyprenylbenzoate <=> 2-Polyprenyl-6-methoxyphenol + CO2 (R08772, EC 4.1.1.130). Catalysed by 4-hydroxy-3-methoxy-5-polyprenylbenzoate decarboxylase: COCMIDRAFT_3203.
(5) 2-Polyprenyl-6-methoxyphenol => 2-Methoxy-6-all-trans-polyprenyl-1,4-benzoquinol. 2-Polyprenyl-6-methoxyphenol + 2 Reduced [2Fe-2S] ferredoxin + Oxygen + 2 H+ <=> 2-Methoxy-6-all-trans-polyprenyl-1,4-benzoquinol + 2 Oxidized [2Fe-2S] ferredoxin + H2O (R13426, EC 1.14.15.46). Catalysed by 4-hydroxy-3-polyprenylbenzoate 5-hydroxylase / 2-methoxy-6-polyprenylphenol 4-hydroxylase: COCMIDRAFT_31795.
(6) 2-Methoxy-6-all-trans-polyprenyl-1,4-benzoquinol => 5-Methoxy-2-methyl-3-(all-trans-polyprenyl)benzene-1,4-diol. S-Adenosyl-L-methionine + 2-Methoxy-6-all-trans-polyprenyl-1,4-benzoquinol <=> S-Adenosyl-L-homocysteine + 5-Methoxy-2-methyl-3-(all-trans-polyprenyl)benzene-1,4-diol (R09737, EC 2.1.1.201). Catalysed by 2-methoxy-6-polyprenyl-1,4-benzoquinol methylase: COCMIDRAFT_28257.
(7) 5-Methoxy-2-methyl-3-(all-trans-polyprenyl)benzene-1,4-diol <=> 2-Polyprenyl-3-methyl-6-methoxy-1,4-benzoquinone. Reaction R13456. No gene is listed for this step.
(8) 2-Polyprenyl-3-methyl-6-methoxy-1,4-benzoquinone => 2-Polyprenyl-3-methyl-5-hydroxy-6-methoxy-1,4-benzoquinone. 2-Polyprenyl-3-methyl-6-methoxy-1,4-benzoquinone + NADH + Oxygen <=> 2-Polyprenyl-3-methyl-5-hydroxy-6-methoxy-1,4-benzoquinone + NAD+ + H2O (R13408, EC 1.14.13.253). Catalysed by 3-demethoxyubiquinone 3-hydroxylase (NADH): COCMIDRAFT_36469.
(9) 2-Polyprenyl-3-methyl-5-hydroxy-6-methoxy-1,4-benzoquinone <=> Ubiquinone. 2-Polyprenyl-3-methyl-5-hydroxy-6-methoxy-1,4-benzoquinone + S-Adenosyl-L-methionine <=> Ubiquinone + S-Adenosyl-L-homocysteine (R08781, EC 2.1.1.64). Catalysed by polyprenyldihydroxybenzoate methyltransferase / 3-demethylubiquinol 3-O-methyltransferase: COCMIDRAFT_108264.

[Further reactions]
2,3-Dimethyl-5-phytylquinol <=> gamma-Tocopherol (R07502, EC 5.5.1.24). Catalysed by tocopherol cyclase: COCMIDRAFT_92776.
2-Methyl-6-phytylquinol <=> delta-Tocopherol (R07503, EC 5.5.1.24). Catalysed by tocopherol cyclase: COCMIDRAFT_92776.
6-Geranylgeranyl-2,3-dimethylbenzene-1,4-diol => gamma-Tocotrienol. gamma-Tocotrienol <=> 6-Geranylgeranyl-2,3-dimethylbenzene-1,4-diol (R10624, EC 5.5.1.24). Catalysed by tocopherol cyclase: COCMIDRAFT_92776.
6-Geranylgeranyl-2-methylbenzene-1,4-diol => delta-Tocotrienol. delta-Tocotrienol <=> 6-Geranylgeranyl-2-methylbenzene-1,4-diol (R10623, EC 5.5.1.24). Catalysed by tocopherol cyclase: COCMIDRAFT_92776.
4-Hydroxy-3-polyprenylbenzoate => 2-Polyprenylphenol. 2-Polyprenylphenol + CO2 <=> 4-Hydroxy-3-polyprenylbenzoate (R04985, EC 4.1.1.98). Catalysed by flavin prenyltransferase: COCMIDRAFT_8125.
Phylloquinone => Phylloquinol. Phylloquinone + NADH + H+ <=> Phylloquinol + NAD+ (R03816, EC 1.6.5.2). Catalysed by NAD(P)H dehydrogenase (quinone): COCMIDRAFT_21677.
Menaquinone => Menaquinol. Menaquinone + H+ + NADH <=> Menaquinol + NAD+ (R02964, EC 1.6.5.2). Catalysed by NAD(P)H dehydrogenase (quinone): COCMIDRAFT_21677.
L-Tyrosine => 3-(4-Hydroxyphenyl)pyruvate. L-Tyrosine + 2-Oxoglutarate <=> 3-(4-Hydroxyphenyl)pyruvate + L-Glutamate (R00734, EC 2.6.1.5, 2.6.1.57). Catalysed by aromatic amino acid aminotransferase I / 2-aminoadipate transaminase: COCMIDRAFT_487.
3-(4-Hydroxyphenyl)pyruvate => Homogentisate. 3-(4-Hydroxyphenyl)pyruvate + Oxygen <=> Homogentisate + CO2 (R02521, EC 1.13.11.27). Catalysed by 4-hydroxyphenylpyruvate dioxygenase: COCMIDRAFT_98981.
4-Coumarate => p-Coumaroyl-CoA. ATP + 4-Coumarate + CoA <=> AMP + Diphosphate + p-Coumaroyl-CoA (R01616, EC 6.2.1.12). Catalysed by 4-coumarate--CoA ligase: COCMIDRAFT_103021, COCMIDRAFT_31680, COCMIDRAFT_40610, COCMIDRAFT_79622, COCMIDRAFT_81338.
2-Hexaprenyl-3-methyl-5-hydroxy-6-methoxy-1,4-benzoquinone => Ubiquinone. 2-Hexaprenyl-3-methyl-5-hydroxy-6-methoxy-1,4-benzoquinone + S-Adenosyl-L-methionine <=> Ubiquinone-6 + S-Adenosyl-L-homocysteine (R02175, EC 2.1.1.64). Catalysed by polyprenyldihydroxybenzoate methyltransferase / 3-demethylubiquinol 3-O-methyltransferase: COCMIDRAFT_108264.
S-Adenosyl-L-methionine + 3-Demethylubiquinone-9 <=> S-Adenosyl-L-homocysteine + Ubiquinone-9 (R07235, EC 2.1.1.64). Catalysed by polyprenyldihydroxybenzoate methyltransferase / 3-demethylubiquinol 3-O-methyltransferase: COCMIDRAFT_108264.
2-Polyprenyl-6-methoxyphenol + Oxygen <=> 2-Polyprenyl-6-methoxy-1,4-benzoquinone + H2O (R08773, EC 1.14.13.-). Catalysed by 4-hydroxy-3-polyprenylbenzoate 5-hydroxylase / 2-methoxy-6-polyprenylphenol 4-hydroxylase: COCMIDRAFT_31795.
2-Polyprenyl-6-methoxy-1,4-benzoquinone + S-Adenosyl-L-methionine <=> 2-Polyprenyl-3-methyl-6-methoxy-1,4-benzoquinone + S-Adenosyl-L-homocysteine (R08774). Catalysed by 2-methoxy-6-polyprenyl-1,4-benzoquinol methylase: COCMIDRAFT_28257.

[Modules complete in this genome]
Ubiquinone biosynthesis, eukaryotes, 4-hydroxybenzoate + polyprenyl-PP => ubiquinone (M00128)
